Fructose and mannose metabolism in Micromonospora aurantiaca ATCC 27029
Subsystem of AGORA2 Micromonospora aurantiaca ATCC 27029, a genome-scale metabolic model of Micromonospora aurantiaca ATCC 27029, version 2.01. It holds 10 reactions and 11 genes.
Reactions are grouped by the subsystem they have in other AGORA2 strains.

1. Mannose-1-Phosphate Guanylyltransferase (GDP), EC 2.7.7.22
   GDP + H+ + D-Mannose 1-phosphate → GDP-alpha-D-mannose(2-) + phosphate  (cytoplasm)
   Genes: g.2745.peg.6315 or g.2745.peg.6315

2. Mannose-6-Phosphate Isomerase, EC 5.3.1.8
   D-Mannose 6-phosphate ⇌ D-Fructose 6-phosphate  (cytoplasm)
   Genes: g.2745.peg.99 or g.2745.peg.702

3. D-Fructose-6-phosphate D-erythrose-4-phosphate-lyase, EC 4.1.2.22
   D-Fructose 6-phosphate + phosphate → Acetyl phosphate + D-Erythrose 4-phosphate + H2O  (cytoplasm)
   Genes: g.2745.peg.560

4. Alpha-galactosidase (EC 3.2.1.22)
   H2O + mannotriose (beta-1,4) ⇌ D-Galactose + Melibiose  (cytoplasm)
   Genes: g.2745.peg.631

5. Rhamnulose-1-phosphate aldolase, EC 4.1.2.19
   L-Rhamnulose 1-phosphate ⇌ Dihydroxyacetone phosphate + (S)-lactaldehyde  (cytoplasm)
   Genes: g.2745.peg.560

6. D-Fructose 1-Phosphate D-Glyceraldehyde-3-Phosphate-Lyase, EC 4.1.2.13
   D-Fructose 1-phosphate ⇌ Dihydroxyacetone phosphate + D-Glyceraldehyde  (cytoplasm)
   Genes: g.2745.peg.1222

7. Triokinase, EC 2.7.1.28
   ATP + D-Glyceraldehyde → ADP + Glyceraldehyde 3-phosphate + H+  (cytoplasm)
   Genes: g.2745.peg.3897

8. xylose isomerase, EC 5.3.1.5
   D-glucose ⇌ D-Fructose  (cytoplasm)
   Genes: g.2745.peg.4042 or g.2745.peg.3732 or g.2745.peg.2645

9. Hexokinase (D-Fructose:ATP), EC 2.7.1.1, 2.7.1.4
   ATP + D-Fructose → ADP + D-Fructose 6-phosphate + H+  (cytoplasm)

10. Ketohexokinase, EC 2.7.1.3
   ATP + D-Fructose → ADP + D-Fructose 1-phosphate + H+  (cytoplasm)
   Genes: g.2745.peg.4976

Genes: g.2745.peg.560, g.2745.peg.1222, g.2745.peg.4976, g.2745.peg.6315, g.2745.peg.99, g.2745.peg.702, g.2745.peg.631, g.2745.peg.3897, g.2745.peg.4042, g.2745.peg.3732, g.2745.peg.2645